One subsystem of Path2Models BMID000000142439, a genome-scale metabolic model of Pseudomonas poae RE*1-1-14: 14 reactions and 20 genes.
The model assigns no subsystems; reactions are grouped by the KEGG pathway of their KEGG reaction, so a group may be only a fragment of its pathway. Arrows are two-way because the pipeline did not curate directions.

reaction | equation | compartment | EC | gene rule | PMID
D-glucose-6-phosphate:NADP+ 1-oxidoreductase | H(+) + 6-O-phosphono-D-glucono-1,5-lactone + NADPH <-> NADP(+) + beta-D-glucose 6-phosphate(2-) | intracellular | 1.1.1.49 | zwf [H045_09790] or zwf [H045_15135] | -
6-phospho-D-gluconate:NADP+ 2-oxidoreductase (decarboxylating) | CO(2) + D-ribulose 5-phosphate(2-) + NADPH <-> 6-phosphonatooxy-D-gluconate + NADP(+) | intracellular | 1.1.1.-, 1.1.1.44 | gnd [H045_09795] | -
Isocitrate:NADP+ oxidoreductase (decarboxylating) | CO(2) + 2-oxoglutarate + NADPH <-> NADP(+) + isocitrate(3-) | intracellular | 1.1.1.42 | icd [H045_11230] or H045_RS11130 [H045_11235] | -
glutathione:NADP+ oxidoreductase | H(+) + glutathione disulfide(2-) + NADPH <-> NADP(+) + 2 glutathione | intracellular | 1.6.4.2, 1.8.1.7 | gorA [H045_08475] | -
glutathione:hydrogen-peroxide oxidoreductase | hydrogen peroxide + 2 glutathione <-> glutathione disulfide(2-) + 2 H2O | intracellular | 1.11.1.9 | H045_RS04990 [H045_05035] or H045_RS13260 [H045_13310] or H045_RS16460 [H045_16510] | -
gamma-L-glutamyl-L-cysteine:glycine ligase (ADP-forming) | H(+) + glutathione + ADP + phosphate <-> glycine + ATP + L-gamma-glutamyl-L-cysteinate(1-) | intracellular | 6.3.2.3 | gshB [H045_19190] | -
L-glutamate:L-cysteine gamma-ligase (ADP-forming) | H(+) + L-gamma-glutamyl-L-cysteinate(1-) + ADP + phosphate <-> ATP + L-cysteine zwitterion + L-glutamate | intracellular | 6.3.2.2 | gshA [H045_22170] | -
L-cysteinylglycine dipeptidase | H2O + L-cysteinylglycine <-> glycine + L-cysteine zwitterion | intracellular | 3.4.11.1, 3.4.11.2, 3.4.11.23, 3.4.13.-, 3.4.13.18, 3.4.13.3 | pepN [H045_09830] or H045_RS02205 [H045_02220] | -
R04951 | H2O + R-S-Cysteinylglycine <-> S-alkyl-L-cysteine + glycine | intracellular | 3.4.11.1, 3.4.11.2, 3.4.11.23, 3.4.13.- | pepN [H045_09830] or H045_RS02205 [H045_02220] | -
(5-Glutamyl)-peptide:amino-acid 5-glutamyltransferase | H2O + R-S-Glutathione <-> H(+) + R-S-Cysteinylglycine + L-glutamate | intracellular | 2.3.2.2 | ggt [H045_00140] or ggt [H045_07485] or H045_RS07875 [H045_07885] | -
glutathione gamma-glutamylaminopeptidase | H2O + glutathione <-> L-cysteinylglycine + L-glutamate | intracellular | 2.3.2.2, 3.4.11.4, 3.4.19.13 | ggt [H045_00140] or ggt [H045_07485] or H045_RS07875 [H045_07885] | -
glutathione:L-amino-acid 5-glutamyltransferase | H(+) + an L-amino acid + glutathione <-> 5-L-glutamyl amino acid + L-cysteinylglycine | intracellular | 2.3.2.2 | ggt [H045_00140] or ggt [H045_07485] or H045_RS07875 [H045_07885] | -
RX:glutathione R-transferase | hexyl group + R-S-Glutathione <-> glutathione + RX | intracellular | 2.5.1.18 | H045_RS06245 [H045_06235] or H045_RS08185 [H045_08205] or H045_RS12425 [H045_12465] or H045_RS12700 [H045_12745] or H045_RS20000 [H045_19990] | -
L-ornithine carboxy-lyase (putrescine-forming) | H(+) + L-ornithinium(1+) <-> putrescine + CO(2) | intracellular | 4.1.1.17 | H045_RS00875 [H045_00860] | -

Genes: gnd, zwf, H045_RS00875, pepN, H045_RS02205, ggt, H045_RS07875, H045_RS04990, H045_RS13260, H045_RS16460, icd, H045_RS11130, gshB, gshA, H045_RS06245, H045_RS08185, H045_RS12425, H045_RS12700, H045_RS20000, gorA

Subsystem: Glutathione metabolism